(R)-pantothenate biosynthesis in Pseudoalteromonas phenolica

Class: Cofactor biosynthesis. Proteins placed by automatic annotation (unreviewed entries).

Sub-pathway: (R)-pantoate from 3-methyl-2-oxobutanoate
Step 1 of 2: 3-methyl-2-oxobutanoate hydroxymethyltransferase (EC 2.1.2.11). Genes: panB (PP2015_546, A0A0S2JYG2)
  (6R)-5,10-methylene-5,6,7,8-tetrahydrofolate + 3-methyl-2-oxobutanoate + H2O = 2-dehydropantoate + (6S)-5,6,7,8-tetrahydrofolate [RHEA:11824]
Step 2 of 2: 2-dehydropantoate 2-reductase (EC 1.1.1.169). Genes: PP2015_2928 (A0A0S2K5U3), PP2015_3334 (A0A0S2K663)
  (R)-pantoate + NADP(+) = 2-dehydropantoate + NADPH + H(+) [RHEA:16233]

Sub-pathway: (R)-pantothenate from (R)-pantoate and beta-alanine
Step 1 of 1: pantoate--beta-alanine ligase (AMP-forming) (EC 6.3.2.1). Genes: panC (PP2015_545, A0A0S2JYB8)
  (R)-pantoate + beta-alanine + ATP = (R)-pantothenate + AMP + diphosphate + H(+) [RHEA:10912]
